NAD Metabolism in Algoriphagus marincola DSM 16067
Subsystem of EMBL GEMs Algoriphagus marincola DSM 16067, a genome-scale metabolic model of Algoriphagus marincola DSM 16067. It holds 6 reactions and 5 genes.
The model file names no subsystems; reactions are grouped by the subsystem or pathway that their identifiers have in BiGG, VMH, KEGG or MetaCyc, so a group may be only a fragment of its pathway.

- ATP + Deamino-NAD+ + L-Glutamine + H2O -> AMP + L-Glutamate + H+ + NAD+ + Diphosphate in the cytosol. Nicotinate-mononucleotide adenylyltransferase (EC 6.3.5.1), encoded by WP_026946473.1 or WP_035483385.1 or WP_051260864.1.
- H2O + NMN -> Phosphate + N Ribosylnicotinamide C11H15N2O5 in the cytosol. Nicotinamide ribonucleotide phosphohydrolase (EC 3.1.3.5), encoded by WP_026944858.1.
- Phosphate + N Ribosylnicotinamide C11H15N2O5 <-> H+ + Nicotinamide + Alpha-D-Ribose 1-phosphate in the cytosol. Purine nucleoside phosphorylase (EC 2.4.2.1), encoded by WP_026947688.1.
- H+ + Nicotinate + Alpha-D-Ribose 1-phosphate -> Phosphate + Nicotinate D-ribonucleoside in the cytosol. Nucleotide phosphatase (EC 2.4.2.1), encoded by WP_026947688.1.
- ATP + Nicotinate D-ribonucleoside -> ADP + H+ + Nicotinate D-ribonucleotide in the cytosol. Nicotinate D-ribonucleotide synthase (ATP) (EC 2.7.1.173), no gene assigned.
- H2O + Nicotinate D-ribonucleotide -> Phosphate + Nicotinate D-ribonucleoside in the cytosol. 5'-nucleotidase (EC 3.1.3.5), encoded by WP_026944858.1.